L-kynurenine degradation in Saccharopolyspora dendranthemae

Class: Amino-acid degradation. Proteins placed by automatic annotation (unreviewed entries).

Sub-pathway: L-alanine and anthranilate from L-kynurenine
Step 1 of 1: kynureninase (EC 3.7.1.3). Genes: kynU (FHU35_16277, A0A561U0Y3)
  3-hydroxy-L-kynurenine + H2O = 3-hydroxyanthranilate + L-alanine + H(+) [RHEA:25143]
  L-kynurenine + H2O = anthranilate + L-alanine + H(+) [RHEA:16813]
